Threonine and Lysine Metabolism in Chitinophaga eiseniae DSM 22224
Subsystem of EMBL GEMs Chitinophaga eiseniae DSM 22224, a genome-scale metabolic model of Chitinophaga eiseniae DSM 22224. It holds 13 reactions and 18 genes.
The model file names no subsystems; reactions are grouped by the subsystem or pathway that their identifiers have in BiGG, VMH, KEGG or MetaCyc, so a group may be only a fragment of its pathway.

1. Aspartate kinase, EC 2.7.2.4
   L-Aspartate + ATP <=> 4-Phospho-L-aspartate + ADP  (cytosol)
   Genes: WP_078667064.1 or WP_078670902.1 or WP_078670928.1

2. Aspartate-semialdehyde dehydrogenase, EC 1.2.1.11
   L-Aspartate 4-semialdehyde + Nicotinamide adenine dinucleotide phosphate + Phosphate <=> 4-Phospho-L-aspartate + H+ + Nicotinamide adenine dinucleotide phosphate - reduced  (cytosol)
   Genes: WP_078669458.1

3. L-allo-threonine dehydrogenase, EC 1.1.1.381
   L-Allo-threonine + Nicotinamide adenine dinucleotide phosphate <=> L-2-Amino-3-oxobutanoate + H+ + Nicotinamide adenine dinucleotide phosphate - reduced  (cytosol)
   Genes: WP_078669610.1 or WP_078670273.1

4. Homoserine dehydrogenase (NADPH), EC 1.1.1.3
   L-Homoserine + Nicotinamide adenine dinucleotide phosphate <=> L-Aspartate 4-semialdehyde + H+ + Nicotinamide adenine dinucleotide phosphate - reduced  (cytosol)
   Genes: WP_078670928.1 or WP_078671935.1

5. Dihydrodipicolinate synthase
   L-Aspartate 4-semialdehyde + Pyruvate => 2,3-Dihydrodipicolinate + H+ + 2 H2O  (cytosol)
   Genes: WP_078670699.1 or WP_078671825.1

6. Dihydrodipicolinate reductase (NADPH), EC 1.3.1.26
   2,3-Dihydrodipicolinate + H+ + Nicotinamide adenine dinucleotide phosphate - reduced => Nicotinamide adenine dinucleotide phosphate + 2,3,4,5-Tetrahydrodipicolinate  (cytosol)
   Genes: WP_078672023.1

7. Tetrahydrodipicolinate succinylase, EC 2.3.1.117
   H2O + Succinyl-CoA + 2,3,4,5-Tetrahydrodipicolinate => Coenzyme A + N-Succinyl-2-L-amino-6-oxoheptanedioate  (cytosol)
   Genes: WP_078672321.1

8. Succinyldiaminopimelate transaminase, EC 2.6.1.17
   2-Oxoglutarate + N-Succinyl-LL-2,6-diaminoheptanedioate <=> L-Glutamate + N-Succinyl-2-L-amino-6-oxoheptanedioate  (cytosol)
   Genes: WP_078667282.1 or WP_078672572.1

9. Homoserine kinase, EC 2.7.1.39
   ATP + L-Homoserine => ADP + H+ + O-Phospho-L-homoserine  (cytosol)
   Genes: WP_078670929.1

10. Threonine synthase, EC 4.2.3.1
   H2O + O-Phospho-L-homoserine => Phosphate + L-Threonine  (cytosol)
   Genes: WP_078670930.1 or WP_078672549.1

11. Succinyl-diaminopimelate desuccinylase, EC 3.5.1.18
   H2O + N-Succinyl-LL-2,6-diaminoheptanedioate => LL-2,6-Diaminoheptanedioate + Succinate  (cytosol)

12. Diaminopimelate epimerase, EC 5.1.1.7
   LL-2,6-Diaminoheptanedioate <=> Meso-2,6-Diaminoheptanedioate  (cytosol)
   Genes: WP_078668327.1

13. Diaminopimelate decarboxylase, EC 4.1.1.20
   Meso-2,6-Diaminoheptanedioate + H+ => CO2 + L-Lysine  (cytosol)
   Genes: WP_078670243.1